# CCDC66
Organism: Homo sapiens
Evidence: text mining, prediction, high-throughput screens or automatic expansion of pathway diagrams; not curated as such by hand
Identifier: A2RUB6
Protein name: Coiled-coil domain-containing protein 66

Text-mined or predicted regulation:
- Transcription factors without a cited paper, each regulates transcription of CCDC66: CEBPA, CTCF, E2F4, ETS1, FOXA1, TFAP2C [PAZAR, DoRothEA confidence D]; E2F6 [ENCODE-proximal]; FOS, GATA3 [HOCOMOCO, PAZAR, DoRothEA confidence C]; SNAPC4 [ReMap, DoRothEA confidence D]